Pathway: Carbon fixation in photosynthetic organisms - Shewanella inventionis
KEGG pathway sinv00710
Organism: Shewanella inventionis (Prokaryotes > Bacteria > other Gammaproteobacteria > Shewanella)
Derived from the reference map by orthology, which does not show that the pathway is active here.
Class: Metabolism > Energy metabolism

CAM (Crassulacean acid metabolism), dark (module M00168, complete in this genome):
(1) Phosphoenolpyruvate + CO2 => Oxaloacetate. Orthophosphate + Oxaloacetate <=> H2O + Phosphoenolpyruvate + CO2 (R00345, EC 4.1.1.31). Catalysed by phosphoenolpyruvate carboxylase: ppc (K8B83_03200).
(2) Oxaloacetate => (S)-Malate. (S)-Malate + NAD+ <=> Oxaloacetate + NADH + H+ (R00342, EC 1.1.1.37). Catalysed by malate dehydrogenase: mdh (K8B83_06040).

Reductive pentose phosphate cycle (Calvin cycle) (module M00165, partly present):
(1) CO2 + D-Ribulose 1,5-bisphosphate => 3-Phospho-D-glycerate. Reaction R00024. No gene is listed for this step.
(2) 3-Phospho-D-glycerate => 3-Phospho-D-glyceroyl phosphate. ATP + 3-Phospho-D-glycerate <=> ADP + 3-Phospho-D-glyceroyl phosphate (R01512, EC 2.7.2.3). Catalysed by phosphoglycerate kinase: K8B83_19635.
(3) 3-Phospho-D-glyceroyl phosphate => D-Glyceraldehyde 3-phosphate. D-Glyceraldehyde 3-phosphate + Orthophosphate + NAD+ <=> 3-Phospho-D-glyceroyl phosphate + NADH + H+ (R01061, EC 1.2.1.12). Catalysed by glyceraldehyde 3-phosphate dehydrogenase (phosphorylating): gap (K8B83_12150), K8B83_12160.
(4) D-Glyceraldehyde 3-phosphate <=> Glycerone phosphate (R01015, EC 5.3.1.1). Catalysed by triosephosphate isomerase (TIM): tpiA (K8B83_07555).
(5) D-Glyceraldehyde 3-phosphate + Glycerone phosphate => D-Fructose 1,6-bisphosphate. D-Fructose 1,6-bisphosphate <=> Glycerone phosphate + D-Glyceraldehyde 3-phosphate (R01068, EC 4.1.2.13). Catalysed by fructose-bisphosphate aldolase, class II: fba (K8B83_19630).
(6) D-Fructose 1,6-bisphosphate => D-Fructose 6-phosphate. D-Fructose 1,6-bisphosphate + H2O <=> D-Fructose 6-phosphate + Orthophosphate (R00762, EC 3.1.3.11). Catalysed by fructose-1,6-bisphosphatase I: K8B83_20610.
(7) D-Fructose 6-phosphate + D-Glyceraldehyde 3-phosphate <=> D-Erythrose 4-phosphate + D-Xylulose 5-phosphate (R01067, EC 2.2.1.1). Catalysed by transketolase: tkt (K8B83_19645).
(8) D-Erythrose 4-phosphate + Glycerone phosphate => Sedoheptulose 1,7-bisphosphate. Sedoheptulose 1,7-bisphosphate <=> Glycerone phosphate + D-Erythrose 4-phosphate (R01829, EC 4.1.2.13). Catalysed by fructose-bisphosphate aldolase, class II: fba.
(9) From the product of step 7: D-Erythrose 4-phosphate + D-Fructose 6-phosphate => Sedoheptulose 7-phosphate + D-Glyceraldehyde 3-phosphate. Sedoheptulose 7-phosphate + D-Glyceraldehyde 3-phosphate <=> D-Erythrose 4-phosphate + D-Fructose 6-phosphate (R08575, EC 2.2.1.2). Catalysed by transaldolase: tal (K8B83_18025).
(10) From the product of step 8: Sedoheptulose 1,7-bisphosphate => Sedoheptulose 7-phosphate. Reaction R01845. No gene is listed for this step.
(11) Sedoheptulose 7-phosphate + D-Glyceraldehyde 3-phosphate <=> D-Ribose 5-phosphate + D-Xylulose 5-phosphate (R01641, EC 2.2.1.1). Catalysed by transketolase: tkt.
(12) D-Ribose 5-phosphate <=> D-Ribulose 5-phosphate (R01056, EC 5.3.1.6). Catalysed by ribose 5-phosphate isomerase A: rpiA (K8B83_06875).
(13) From the product of step 11: D-Xylulose 5-phosphate => D-Ribulose 5-phosphate. D-Ribulose 5-phosphate <=> D-Xylulose 5-phosphate (R01529, EC 5.1.3.1). Catalysed by ribulose-phosphate 3-epimerase: rpe (K8B83_00025).
(14) D-Ribulose 5-phosphate => D-Ribulose 1,5-bisphosphate. ATP + D-Ribulose 5-phosphate <=> ADP + D-Ribulose 1,5-bisphosphate (R01523, EC 2.7.1.19). Catalysed by phosphoribulokinase: K8B83_05830.

Further reactions:
- Oxaloacetate => Phosphoenolpyruvate. ATP + Oxaloacetate <=> ADP + Phosphoenolpyruvate + CO2 (R00341, EC 4.1.1.49). Catalysed by phosphoenolpyruvate carboxykinase (ATP): K8B83_02660.
- (S)-Malate <=> Pyruvate + CO2. (S)-Malate + NADP+ <=> Pyruvate + CO2 + NADPH + H+ (R00216, EC 1.1.1.40). Catalysed by malate dehydrogenase (oxaloacetate-decarboxylating)(NADP+): K8B83_04150.

Modules complete in this genome:
- CAM (Crassulacean acid metabolism), dark (M00168)
